Target: Lrtm1
Organism: Mus musculus (translated from human by orthology)
Evidence: text mining, prediction, high-throughput screens or automatic expansion of pathway diagrams; not curated as such by hand
Identifier: Q8BXQ3
Protein name: Leucine-rich repeat and transmembrane domain-containing protein 1

Text-mined or predicted regulation:
Egf (Pro-epidermal growth factor) acts on Lrtm1 [BEL-Large-Corpus; PMID 17081983]
Transcription factors without a cited paper, each regulates transcription of Lrtm1: Ctcf, Egr1, Fos, Foxp1, Stat1 [PAZAR, DoRothEA confidence D]; Smad4 [ReMap, DoRothEA confidence D]